Lipoprotein biosynthesis (signal peptide cleavage) in Campylobacter upsaliensis

Class: Protein modification. Proteins placed by automatic annotation (unreviewed entries).

Other members. Genes: lspA (CT510_02430, A0A5L8V2D9)
